Organism: Carica papaya
Source: MapMan bin assignment (PLAZA 5.0)

Genes assigned to this bin (4):
Cpa.g.sc371.6, Cpa.g.sc28.119, Cpa.g.sc32.9, Cpa.g.sc5.265

MapMan bin: RNA biosynthesis > RNA polymerase II-dependent transcription > transcription co-activation > SAGA complex > HAT histone acetyltransferase module > component ADA3
Identifier: 15.3.4.3.1.3
Parent bin: RNA biosynthesis > RNA polymerase II-dependent transcription > transcription co-activation > SAGA complex > HAT histone acetyltransferase module
